# beta-Alanine metabolism - Desulfocurvibacter africanus subsp. africanus
KEGG pathway daf00410
Organism: Desulfocurvibacter africanus subsp. africanus (Prokaryotes > Bacteria > Thermodesulfobacteriota > Desulfocurvibacter)
Projected from a reference pathway through KEGG orthologs, so not all of it need apply to this organism.
Only part of this genome's gene assignments is listed here.
Class: Metabolism > Metabolism of other amino acids

## Reactions
3-Aminopropanal => beta-Alanine. 3-Aminopropanal + NAD+ + H2O <=> beta-Alanine + NADH + H+ (R00904, EC 1.2.1.3). Catalysed by aldehyde dehydrogenase (NAD+): Desaf_1265.
4-Aminobutyraldehyde => 4-Aminobutanoate. 4-Aminobutyraldehyde + NAD+ + H2O <=> 4-Aminobutanoate + NADH + H+ (R02549, EC 1.2.1.3). Catalysed by aldehyde dehydrogenase (NAD+): Desaf_1265.
